MapMan bin: Carbohydrate metabolism > fermentation > lactic acid fermentation
Species: Malus domestica
Database: MapMan bin assignment (PLAZA 5.0)
Identifier: 3.11.2
Parent bin: Carbohydrate metabolism > fermentation
Child terms with annotated genes: Carbohydrate metabolism > fermentation > lactic acid fermentation > L-lactate dehydrogenase (1)

Carbohydrate metabolism > fermentation > lactic acid fermentation > L-lactate dehydrogenase (1):
- MD16G1010900
